A KEGG organism pathway
Organism: Lentzea xerophila (Prokaryotes > Bacteria > Actinomycetota > Lentzea)
Genes are placed on KEGG's reference pathway by orthology. The organism may not use every step.
Only part of this genome's gene assignments is listed here.

Reactions
* (6Z,9Z,12Z,15Z,18Z,21Z)-Tetracosahexaenoyl-CoA => (2E,6Z,9Z,12Z,15Z,18Z,21Z)-Tetracosaheptaenoyl-CoA. (6Z,9Z,12Z,15Z,18Z,21Z)-Tetracosahexaenoyl-CoA + Oxygen <=> (2E,6Z,9Z,12Z,15Z,18Z,21Z)-Tetracosaheptaenoyl-CoA + Hydrogen peroxide (R07934, EC 1.3.3.6). Catalysed by acyl-CoA oxidase: ACRSBM_15810.
* (6Z,9Z,12Z,15Z,18Z)-Tetracosapentaenoyl-CoA => (2E,6Z,9Z,12Z,15Z,18Z)-Tetracosahexaenoyl-CoA. (6Z,9Z,12Z,15Z,18Z)-Tetracosapentaenoyl-CoA + Oxygen <=> (2E,6Z,9Z,12Z,15Z,18Z)-Tetracosahexaenoyl-CoA + Hydrogen peroxide (R07950, EC 1.3.3.6). Catalysed by acyl-CoA oxidase: ACRSBM_15810.
* Palmitoyl-CoA => Hexadecanoic acid. Palmitoyl-CoA + H2O <=> CoA + Hexadecanoic acid (R01274, EC 3.1.2.20). Catalysed by acyl-CoA thioesterase II: tesB (ACRSBM_06085), ACRSBM_18910.
* Octadecanoyl-[acyl-carrier protein] => Oleoyl-[acyl-carrier protein]. Octadecanoyl-[acyl-carrier protein] + 2 Reduced ferredoxin + Oxygen + 2 H+ <=> Oleoyl-[acyl-carrier protein] + 2 Oxidized ferredoxin + 2 H2O (R03370, EC 1.14.19.2). Catalysed by acyl-[acyl-carrier protein] desaturase: ACRSBM_27850.
* Stearoyl-CoA => Oleoyl-CoA. Stearoyl-CoA + 2 Ferrocytochrome b5 + Oxygen + 2 H+ <=> Oleoyl-CoA + 2 Ferricytochrome b5 + 2 H2O (R02222, EC 1.14.19.1). Catalysed by stearoyl-CoA desaturase (Delta-9 desaturase): ACRSBM_25600, ACRSBM_36660.
* Links Stearoyl-CoA and Oleoyl-CoA. Stearoyl-CoA + NADPH + H+ + Oxygen <=> Oleoyl-CoA + NADP+ + 2 H2O (R12048, EC 1.14.19.-). Catalysed by NADPH-dependent stearoyl-CoA 9-desaturase: ACRSBM_14280.
* Palmitoyl-CoA => Palmitoleoyl-CoA. Palmitoyl-CoA + 2 Ferrocytochrome b5 + Oxygen + 2 H+ <=> Palmitoleoyl-CoA + 2 Ferricytochrome b5 + 2 H2O (R12173, EC 1.14.19.1). Catalysed by stearoyl-CoA desaturase (Delta-9 desaturase): ACRSBM_25600, ACRSBM_36660.

Name of this pathway: Biosynthesis of unsaturated fatty acids - Lentzea xerophila
KEGG pathway lxr01040
Class: Metabolism > Lipid metabolism
